# Histidine metabolism - Novibacillus thermophilus
KEGG pathway ntr00340
Organism: Novibacillus thermophilus (Prokaryotes > Bacteria > Bacilli > Novibacillus)
Projected from a reference pathway through KEGG orthologs, so not all of it need apply to this organism.
Class: Metabolism > Amino acid metabolism

[Histidine degradation, histidine => N-formiminoglutamate => glutamate (module M00045, complete in this genome)]
Step 1: L-Histidine => Urocanate. L-Histidine <=> Urocanate + Ammonia (R01168, EC 4.3.1.3). Catalysed by histidine ammonia-lyase: B0W44_17390.
Step 2: Urocanate => 4-Imidazolone-5-propanoate. 4-Imidazolone-5-propanoate <=> Urocanate + H2O (R02914, EC 4.2.1.49). Catalysed by urocanate hydratase: B0W44_17350.
Step 3: 4-Imidazolone-5-propanoate => N-Formimino-L-glutamate. 4-Imidazolone-5-propanoate + H2O <=> N-Formimino-L-glutamate (R02288, EC 3.5.2.7). Catalysed by imidazolonepropionase: B0W44_17355.
Step 4: N-Formimino-L-glutamate => N-Formyl-L-glutamate. Reaction R02286. No gene is listed for this step.
Step 5: N-Formyl-L-glutamate => L-Glutamate. Reaction R00525. No gene is listed for this step.
* Alternative to steps 4-5: N-Formimino-L-glutamate => L-Glutamate. N-Formimino-L-glutamate + H2O <=> L-Glutamate + Formamide (R02285, EC 3.5.3.8). Catalysed by formiminoglutamase: B0W44_17360.

[Histidine biosynthesis, PRPP => histidine (module M00026, partly present)]
Step 1: 5-Phospho-alpha-D-ribose 1-diphosphate <=> 1-(5-Phospho-D-ribosyl)-ATP. 1-(5-Phospho-D-ribosyl)-ATP + Diphosphate <=> ATP + 5-Phospho-alpha-D-ribose 1-diphosphate (R01071, EC 2.4.2.17). Catalysed by ATP phosphoribosyltransferase: B0W44_16175; ATP phosphoribosyltransferase regulatory subunit: B0W44_16180.
Step 2: 1-(5-Phospho-D-ribosyl)-ATP => Phosphoribosyl-AMP. 1-(5-Phospho-D-ribosyl)-ATP + H2O <=> Phosphoribosyl-AMP + Diphosphate (R04035, EC 3.6.1.31). Catalysed by phosphoribosyl-AMP cyclohydrolase / phosphoribosyl-ATP pyrophosphohydrolase: B0W44_16145.
Step 3: Phosphoribosyl-AMP => 5-(5-Phospho-D-ribosylaminoformimino)-1-(5-phosphoribosyl)-imidazole-4-carboxamide. Phosphoribosyl-AMP + H2O <=> 5-(5-Phospho-D-ribosylaminoformimino)-1-(5-phosphoribosyl)-imidazole-4-carboxamide (R04037, EC 3.5.4.19). Catalysed by phosphoribosyl-AMP cyclohydrolase / phosphoribosyl-ATP pyrophosphohydrolase: B0W44_16145.
Step 4: 5-(5-Phospho-D-ribosylaminoformimino)-1-(5-phosphoribosyl)-imidazole-4-carboxamide <=> N-(5'-Phospho-D-1'-ribulosylformimino)-5-amino-1-(5''-phospho-D-ribosyl)-4-imidazolecarboxamide (R04640, EC 5.3.1.16). Catalysed by phosphoribosylformimino-5-aminoimidazole carboxamide ribotide isomerase: B0W44_16155.
Step 5: N-(5'-Phospho-D-1'-ribulosylformimino)-5-amino-1-(5''-phospho-D-ribosyl)-4-imidazolecarboxamide => D-erythro-1-(Imidazol-4-yl)glycerol 3-phosphate. N-(5'-Phospho-D-1'-ribulosylformimino)-5-amino-1-(5''-phospho-D-ribosyl)-4-imidazolecarboxamide + L-Glutamine <=> D-erythro-1-(Imidazol-4-yl)glycerol 3-phosphate + 1-(5'-Phosphoribosyl)-5-amino-4-imidazolecarboxamide + L-Glutamate (R04558, EC 4.3.2.10). Catalysed by imidazole glycerol-phosphate synthase subunit HisF: B0W44_16150; imidazole glycerol-phosphate synthase subunit HisH: B0W44_16160.
Step 6: D-erythro-1-(Imidazol-4-yl)glycerol 3-phosphate => 3-(Imidazol-4-yl)-2-oxopropyl phosphate. D-erythro-1-(Imidazol-4-yl)glycerol 3-phosphate <=> 3-(Imidazol-4-yl)-2-oxopropyl phosphate + H2O (R03457, EC 4.2.1.19). Catalysed by imidazoleglycerol-phosphate dehydratase: B0W44_16165.
Step 7: 3-(Imidazol-4-yl)-2-oxopropyl phosphate <=> L-Histidinol phosphate. L-Histidinol phosphate + 2-Oxoglutarate <=> 3-(Imidazol-4-yl)-2-oxopropyl phosphate + L-Glutamate (R03243, EC 2.6.1.9). Catalysed by histidinol-phosphate aminotransferase: B0W44_01325, B0W44_14065.
Step 8: L-Histidinol phosphate => L-Histidinol. Reaction R03013. No gene is listed for this step.
Step 9: L-Histidinol => L-Histidinal. L-Histidinol + NAD+ <=> L-Histidinal + NADH + H+ (R03012, EC 1.1.1.23). Catalysed by histidinol dehydrogenase: B0W44_16170.
Step 10: L-Histidinal => L-Histidine. L-Histidinal + H2O + NAD+ <=> L-Histidine + NADH + H+ (R01163, EC 1.1.1.23). Catalysed by histidinol dehydrogenase: B0W44_16170.

[Modules complete in this genome]
* Histidine degradation, histidine => N-formiminoglutamate => glutamate (M00045)
